Pathway: Pyruvate metabolism - Peterkaempfera bronchialis
KEGG pathway stri00620
Organism: Peterkaempfera bronchialis (Prokaryotes > Bacteria > Actinomycetota > Peterkaempfera)
Projected from a reference pathway through KEGG orthologs, so not all of it need apply to this organism.
Class: Metabolism > Carbohydrate metabolism

[Pyruvate oxidation, pyruvate => acetyl-CoA (module M00307, complete in this genome)]
(1) Pyruvate + Thiamin diphosphate => 2-(alpha-Hydroxyethyl)thiamine diphosphate. Pyruvate + Thiamin diphosphate <=> 2-(alpha-Hydroxyethyl)thiamine diphosphate + CO2 (R00014, EC 1.2.4.1). Catalysed by pyruvate dehydrogenase E1 component: aceE (C7M71_008280).
(2) 2-(alpha-Hydroxyethyl)thiamine diphosphate + Enzyme N6-(lipoyl)lysine <=> [Dihydrolipoyllysine-residue acetyltransferase] S-acetyldihydrolipoyllysine + Thiamin diphosphate (R03270, EC 1.2.4.1). Catalysed by pyruvate dehydrogenase E1 component: aceE.
(3) [Dihydrolipoyllysine-residue acetyltransferase] S-acetyldihydrolipoyllysine <=> Acetyl-CoA + Enzyme N6-(dihydrolipoyl)lysine. Acetyl-CoA + Enzyme N6-(dihydrolipoyl)lysine <=> CoA + [Dihydrolipoyllysine-residue acetyltransferase] S-acetyldihydrolipoyllysine (R02569, EC 2.3.1.12). Catalysed by pyruvate dehydrogenase E2 component (dihydrolipoyllysine-residue acetyltransferase): sucB (C7M71_006670).
* Alternative to steps 1-3: Pyruvate => Acetyl-CoA. Pyruvate + CoA + NAD+ <=> Acetyl-CoA + CO2 + NADH + H+ (R00209, EC 1.2.1.104). Catalysed by pyruvate dehydrogenase E1 component: aceE; dihydrolipoyl dehydrogenase: lpdA (C7M71_018375), lpdA (C7M71_006665); pyruvate dehydrogenase E2 component (dihydrolipoyllysine-residue acetyltransferase): sucB. Alternatively: 2 Reduced ferredoxin + Acetyl-CoA + CO2 + 2 H+ <=> 2 Oxidized ferredoxin + Pyruvate + CoA (R01196, EC 1.2.7.11). Catalysed by 2-oxoglutarate/2-oxoacid ferredoxin oxidoreductase subunit alpha: C7M71_024695; 2-oxoglutarate/2-oxoacid ferredoxin oxidoreductase subunit beta: C7M71_024700, C7M71_018020.
(4) Enzyme N6-(dihydrolipoyl)lysine <=> Enzyme N6-(lipoyl)lysine. Enzyme N6-(dihydrolipoyl)lysine + NAD+ <=> Enzyme N6-(lipoyl)lysine + NADH + H+ (R07618, EC 1.8.1.4). Catalysed by dihydrolipoyl dehydrogenase: lpdA.

[Phosphate acetyltransferase-acetate kinase pathway, acetyl-CoA => acetate (module M00579, complete in this genome)]
(1) Acetyl-CoA <=> Acetyl phosphate. Acetyl-CoA + Orthophosphate <=> CoA + Acetyl phosphate (R00230, EC 2.3.1.8). Catalysed by phosphate acetyltransferase: C7M71_020970.
(2) Acetyl phosphate <=> Acetate. ATP + Acetate <=> ADP + Acetyl phosphate (R00315, EC 2.7.2.1). Catalysed by acetate kinase: C7M71_020965, C7M71_026145.

[CAM (Crassulacean acid metabolism), dark (module M00168, complete in this genome)]
(1) Phosphoenolpyruvate + CO2 => Oxaloacetate. Orthophosphate + Oxaloacetate <=> H2O + Phosphoenolpyruvate + CO2 (R00345, EC 4.1.1.31). Catalysed by phosphoenolpyruvate carboxylase: C7M71_018815.
(2) Oxaloacetate <=> (S)-Malate. (S)-Malate + NAD+ <=> Oxaloacetate + NADH + H+ (R00342, EC 1.1.1.37). Catalysed by malate dehydrogenase: C7M71_011355.

[Further reactions]
* Pyruvate <=> Phosphoenolpyruvate. ATP + Pyruvate + Orthophosphate <=> AMP + Phosphoenolpyruvate + Diphosphate (R00206, EC 2.7.9.1). Catalysed by pyruvate, orthophosphate dikinase: C7M71_008555.
* Phosphoenolpyruvate => Pyruvate. ATP + Pyruvate <=> ADP + Phosphoenolpyruvate (R00200, EC 2.7.1.40). Catalysed by pyruvate kinase: pyk (C7M71_005785), pyk (C7M71_020960).
* Acetyl phosphate => Acetate. Acetyl phosphate + H2O <=> Acetate + Orthophosphate (R00317, EC 3.6.1.7). Catalysed by acylphosphatase: C7M71_018400, C7M71_021520.
* Acetate <=> Acetyl adenylate. ATP + Acetate <=> Diphosphate + Acetyl adenylate (R00316, EC 6.2.1.1). Catalysed by acetyl-CoA synthetase: C7M71_005255, acs (C7M71_016720), C7M71_005420.
* Acetyl adenylate <=> Acetyl-CoA. Acetyl adenylate + CoA <=> AMP + Acetyl-CoA (R00236, EC 6.2.1.1). Catalysed by acetyl-CoA synthetase: C7M71_005255, acs, C7M71_005420.
* Acetyl-CoA => Acetoacetyl-CoA. 2 Acetyl-CoA <=> CoA + Acetoacetyl-CoA (R00238, EC 2.3.1.9). Catalysed by acetyl-CoA C-acetyltransferase: C7M71_000390, C7M71_020865, C7M71_000500, C7M71_007390, C7M71_019095, C7M71_030340, C7M71_026850.
* Acetyl-CoA => (S)-Malate. (S)-Malate + CoA <=> Acetyl-CoA + H2O + Glyoxylate (R00472, EC 2.3.3.9). Catalysed by malate synthase: C7M71_000840.
* (S)-Malate <=> Pyruvate. (S)-Malate + NAD+ <=> Pyruvate + CO2 + NADH + H+ (R00214, EC 1.1.1.38). Catalysed by malate dehydrogenase (oxaloacetate-decarboxylating): C7M71_010330, C7M71_000685, C7M71_020350.
* Pyruvate => Acetate. Pyruvate + Ubiquinone + H2O <=> Acetate + Ubiquinol + CO2 (R03145, EC 1.2.5.1). Catalysed by pyruvate dehydrogenase (quinone): C7M71_027200.
* Acetyl-CoA => Malonyl-CoA. ATP + Acetyl-CoA + HCO3- <=> ADP + Orthophosphate + Malonyl-CoA (R00742, EC 6.4.1.2). Catalysed by acetyl-CoA carboxylase biotin carboxyl carrier protein: C7M71_020135; acetyl-CoA/propionyl-CoA/long-chain acyl-CoA carboxylase, biotin carboxylase, biotin carboxyl carrier protein: C7M71_010925.
* Acetyl-CoA => alpha-Isopropylmalate. alpha-Isopropylmalate + CoA <=> Acetyl-CoA + 3-Methyl-2-oxobutanoic acid + H2O (R01213, EC 2.3.3.13). Catalysed by 2-isopropylmalate synthase: C7M71_021290, leuA (C7M71_008615).
* (R)-Lactate <=> Pyruvate. (R)-Lactate + NAD+ <=> Pyruvate + NADH + H+ (R00704, EC 1.1.1.28). Catalysed by D-lactate dehydrogenase: C7M71_018200.
* Phosphoenolpyruvate => Pyruvate. Nucleoside triphosphate + Pyruvate <=> NDP + Phosphoenolpyruvate (R02320, EC 2.7.1.40). Catalysed by pyruvate kinase: pyk.
* Oxaloacetate <=> Phosphoenolpyruvate. GTP + Oxaloacetate <=> GDP + Phosphoenolpyruvate + CO2 (R00431, EC 4.1.1.32). Catalysed by phosphoenolpyruvate carboxykinase (GTP): C7M71_019200.
* Oxaloacetate <=> Phosphoenolpyruvate. ITP + Oxaloacetate <=> IDP + Phosphoenolpyruvate + CO2 (R00726, EC 4.1.1.32). Catalysed by phosphoenolpyruvate carboxykinase (GTP): C7M71_019200.
* (S)-Malate <=> Fumarate. (S)-Malate <=> Fumarate + H2O (R01082, EC 4.2.1.2). Catalysed by fumarate hydratase, class I: C7M71_019320; fumarate hydratase, class II: fumC (C7M71_000680), C7M71_019305.
* (S)-Lactate => Acetate. (S)-Lactate + Oxygen <=> Acetate + CO2 + H2O (R00319, EC 1.13.12.4). Catalysed by lactate 2-monooxygenase: C7M71_024050.
* Acetaldehyde <=> Acetyl-CoA. Acetaldehyde + CoA + NAD+ <=> Acetyl-CoA + NADH + H+ (R00228, EC 1.2.1.10). Catalysed by acetaldehyde dehydrogenase: C7M71_005335.
* Acetaldehyde <=> Acetate. Acetaldehyde + NAD+ + H2O <=> Acetate + NADH + H+ (R00710, EC 1.2.1.3). Catalysed by aldehyde dehydrogenase (NAD+): C7M71_011010, C7M71_029985.
* Acetaldehyde <=> Acetate. Acetaldehyde + NADP+ + H2O <=> Acetate + NADPH + H+ (R00711, EC 1.2.1.-). Catalysed by aldehyde dehydrogenase: C7M71_027390.
* Ethanol <=> Acetaldehyde. Ethanol + NAD+ <=> Acetaldehyde + NADH + H+ (R00754, EC 1.1.1.1). Catalysed by alcohol dehydrogenase, propanol-preferring: C7M71_018165, C7M71_003940.
* (R)-S-Lactoylglutathione => (R)-Lactate. (R)-S-Lactoylglutathione + H2O <=> Glutathione + (R)-Lactate (R01736, EC 3.1.2.6). Catalysed by hydroxyacylglutathione hydrolase: C7M71_028330.

[Modules complete in this genome]
* Phosphate acetyltransferase-acetate kinase pathway, acetyl-CoA => acetate (M00579)
* CAM (Crassulacean acid metabolism), dark (M00168)
* Pyruvate oxidation, pyruvate => acetyl-CoA (M00307)
